S-adenosyl-L-methionine biosynthesis in Fusarium phyllophilum

Class: Amino-acid biosynthesis. Proteins placed by automatic annotation (unreviewed entries).

Sub-pathway: S-adenosyl-L-methionine from L-methionine
Step 1 of 1: methionine adenosyltransferase (EC 2.5.1.6). Genes: FPHYL_2371 (A0A8H5K7D2)
  L-methionine + ATP + H2O = S-adenosyl-L-methionine + phosphate + diphosphate [RHEA:21080]

Not placed at a step:
Other members. Genes: FPHYL_10800 (A0A8H5MYE5)
